A KEGG organism pathway
Organism: Saccharolobus islandicus REY15A (Prokaryotes > Archaea > Thermoproteota > Saccharolobus)
The steps and any description are KEGG's general ones. This genome's genes are matched to them by orthology.

## Reaction sequence 1
1. Glycine + Lipoylprotein <=> [Protein]-S8-aminomethyldihydrolipoyllysine + CO2 (R03425, EC 1.4.4.2). Catalysed by glycine cleavage system P protein (glycine dehydrogenase) subunit 1: SiRe_1166; glycine cleavage system P protein (glycine dehydrogenase) subunit 2: SiRe_1167.
2. [Protein]-S8-aminomethyldihydrolipoyllysine + Tetrahydrofolate <=> Dihydrolipoylprotein + 5,10-Methylenetetrahydrofolate + Ammonia (R04125, EC 2.1.2.10). Catalysed by glycine cleavage system T protein (aminomethyltransferase): SiRe_1165.
3. Dihydrolipoylprotein <=> Lipoylprotein. Dihydrolipoylprotein + NAD+ <=> Lipoylprotein + NADH + H+ (R03815, EC 1.8.1.4). Catalysed by dihydrolipoyl dehydrogenase: SiRe_0979, SiRe_2640.
4. From the substrate of step 2: Glycine + Tetrahydrofolate => Ammonia + 5,10-Methylenetetrahydrofolate. Glycine + Tetrahydrofolate + NAD+ <=> 5,10-Methylenetetrahydrofolate + Ammonia + CO2 + NADH + H+ (R01221, EC 1.4.1.27). Catalysed by glycine cleavage system P protein (glycine dehydrogenase) subunit 1: SiRe_1166; glycine cleavage system P protein (glycine dehydrogenase) subunit 2: SiRe_1167; dihydrolipoyl dehydrogenase: SiRe_0979, SiRe_2640; glycine cleavage system T protein (aminomethyltransferase): SiRe_1165; glycine cleavage system H protein: SiRe_0996, SiRe_1032, SiRe_1164.

## Reaction sequence 2 (genes listed for only part of it)
1. Octanoyl-[acp] => [Lipoyl-carrier protein E2]-N6-octanoyl-L-lysine. Reaction R12427. No gene is listed for this step.
2. [Lipoyl-carrier protein E2]-N6-octanoyl-L-lysine => Enzyme N6-(dihydrolipoyl)lysine. [Lipoyl-carrier protein E2]-N6-octanoyl-L-lysine + [Fe-S] cluster scaffold protein carrying a [4Fe-4S]2+ cluster + 2 S-Adenosyl-L-methionine + 2 Reduced [2Fe-2S] ferredoxin + 8 H+ <=> Enzyme N6-(dihydrolipoyl)lysine + [Fe-S] cluster scaffold protein + 2 Hydrogen sulfide + 4 Fe2+ + 2 L-Methionine + 2 5'-Deoxyadenosine + 2 Oxidized [2Fe-2S] ferredoxin (R12423, EC 2.8.1.8). Catalysed by lipoyl synthase: SiRe_2092.
3. From the substrate of step 1: Octanoyl-[acp] => [Glycine cleavage system H]-N6-octanoyl-L-lysine. Reaction R12428. No gene is listed for this step.
4. [Glycine cleavage system H]-N6-octanoyl-L-lysine => Dihydrolipoylprotein. [Glycine cleavage system H]-N6-octanoyl-L-lysine + [Fe-S] cluster scaffold protein carrying a [4Fe-4S]2+ cluster + 2 S-Adenosyl-L-methionine + 2 Reduced [2Fe-2S] ferredoxin + 8 H+ <=> Dihydrolipoylprotein + [Fe-S] cluster scaffold protein + 2 Hydrogen sulfide + 4 Fe2+ + 2 L-Methionine + 2 5'-Deoxyadenosine + 2 Oxidized [2Fe-2S] ferredoxin (R12424, EC 2.8.1.8). Catalysed by lipoyl synthase: SiRe_2092.

## Further reactions
- Enzyme N6-(dihydrolipoyl)lysine <=> Enzyme N6-(lipoyl)lysine. Enzyme N6-(dihydrolipoyl)lysine + NAD+ <=> Enzyme N6-(lipoyl)lysine + NADH + H+ (R07618, EC 1.8.1.4). Catalysed by dihydrolipoyl dehydrogenase: SiRe_0979, SiRe_2640.
- [Glycine cleavage system H]-N6-octanoyl-L-lysine <=> Dihydrolipoylprotein (R12691). Catalysed by lipoyl synthase: SiRe_0987; lipoyl synthase: SiRe_0986.
- (R)-Lipoate => Lipoyl-AMP. ATP + (R)-Lipoate <=> Diphosphate + Lipoyl-AMP (R07770, EC 6.3.1.20). Catalysed by lipoate---protein ligase: SiRe_0988, SiRe_1033, SiRe_2091, SiRe_2093.
- Octanoic acid => [Lipoyl-carrier protein E2]-N6-octanoyl-L-lysine. ATP + Octanoic acid + Lipoyl-carrier protein E2 <=> [Lipoyl-carrier protein E2]-N6-octanoyl-L-lysine + AMP + Diphosphate (R12429, EC 6.3.1.20). Catalysed by lipoate---protein ligase: SiRe_0988, SiRe_1033, SiRe_2091, SiRe_2093.
- (R)-Lipoate => Lipoylprotein. ATP + (R)-Lipoate + Glycine cleavage system H <=> Lipoylprotein + AMP + Diphosphate (R12433, EC 6.3.1.20). Catalysed by lipoate---protein ligase: SiRe_0988, SiRe_1033, SiRe_2091, SiRe_2093.
- Dihydrolipoate => Dihydrolipoyl-AMP. ATP + Dihydrolipoate <=> Dihydrolipoyl-AMP + Diphosphate (R12434). Catalysed by lipoate---protein ligase: SiRe_0988, SiRe_1033, SiRe_2091, SiRe_2093.
- (R)-Lipoate => Enzyme N6-(lipoyl)lysine. ATP + (R)-Lipoate + Lipoyl-carrier protein E2 <=> Enzyme N6-(lipoyl)lysine + AMP + Diphosphate (R12449, EC 6.3.1.20). Catalysed by lipoate---protein ligase: SiRe_0988, SiRe_1033, SiRe_2091, SiRe_2093.

The pathway described above: Lipoic acid metabolism - Saccharolobus islandicus REY15A
KEGG pathway sir00785
Class: Metabolism > Metabolism of cofactors and vitamins

## Modules complete in this genome
- Glycine cleavage system (M00621)
- Pyruvate oxidation, pyruvate => acetyl-CoA (M00307)
